One subsystem of Gut microbiome atlas model msp_0114, a genome-scale metabolic model of Bacteroides coprophilus (metagenomic species pangenome msp_0114): 5 reactions.
The model file names no subsystems; reactions are grouped by the subsystem or pathway that their identifiers have in BiGG, VMH, KEGG or MetaCyc, so a group may be only a fragment of its pathway.

reaction | equation | compartment | EC | gene rule | PMID
3-Fumarylpyruvate acylhydrolase | H2O + 3-Fumarylpyruvate -> Pyruvate + H+ + Fumarate | cytosol | 3.7.1.5 | - | -
4-Hydroxyphenylacetate:CoA ligase (AMP-forming) | ATP + CoA + H+ + 4-Hydroxyphenylacetate -> PPi + AMP + 4-Hydroxyphenylacetyl-CoA | cytosol | 6.2.1.30, 6.2.1.- | - | -
5-Oxopent-3-ene-1,2,5-tricarboxylate carboxy-lyase | H+ + 5-Carboxy-2-oxohept-3-enedioate -> CO2 + 2-Hydroxyhepta-2,4-dienedioate | cytosol | 4.1.1.68 | - | -
rxn02885 | 2-Hydroxyhepta-2,4-dienedioate -> 2-Oxohept-3-enedioate | cytosol | 5.3.3.- | - | -
3,4-Dihydroxyphenylethyleneglycol:NAD+ oxidoreductase | NADH + H+ + 3,4-Dihydroxymandelaldehyde -> NAD + 3,4-Dihydroxyphenylethyleneglycol | cytosol | 1.1.1.1 | - | -

Subsystem: Tyrosine metabolism